EMBL GEMs Parageobacillus thermoglucosidasius DSM 2542: Alternate Carbon Metabolism
Organism: Parageobacillus thermoglucosidasius DSM 2542
97 reactions and 93 genes.
The model file names no subsystems; reactions are grouped by the subsystem or pathway that their identifiers have in BiGG, VMH, KEGG or MetaCyc, so a group may be only a fragment of its pathway.

1. 2hh24dd hydratase
   H2O + 2-Hydroxyhepta-2-4-dienedioate → 2,4-Dihydroxyhept-2-enedioate  (cytosol)
   Genes: BCV53_RS14475

2. 2,4-dihydroxyhept-2-ene-1,7-dioic acid aldolase, EC 4.1.2.52
   2,4-Dihydroxyhept-2-enedioate → Pyruvate + Succinic semialdehyde  (cytosol)

3. 5-dehydro-D-gluconate reductase, EC 1.1.1.69
   5-Dehydro-D-gluconate + H+ + NADPH ⇌ D-Gluconate + NADP+  (cytosol)
   Genes: BCV53_RS08150

4. Gluconokinase, EC 2.7.1.12
   ATP + D-Gluconate → 6-Phospho-D-gluconate + ADP + H+  (cytosol)
   Genes: gntK

5. Arbutin 6-phosphate glucohydrolase, EC 3.2.1.86
   Arbutin 6-phosphate + H2O → D-Glucose 6-phosphate + Hydroquinone  (cytosol)
   Genes: BCV53_RS15135

6. Phosphoglucomutase, EC 5.4.2.5
   D-Glucose 1-phosphate ⇌ D-Glucose 6-phosphate  (cytosol)
   Genes: glmM

7. N-acetylmuramate 6-phosphate hydrolase, EC 4.2.1.126
   N-acetylmuramate 6-phosphate + H2O → N-Acetyl-D-glucosamine 6-phosphate + D-Lactate  (cytosol)
   Genes: murQ

8. N-acetylglucosamine-6-phosphate deacetylase, EC 3.5.1.25
   N-Acetyl-D-glucosamine 6-phosphate + H2O → Acetate + D-Glucosamine 6-phosphate  (cytosol)
   Genes: nagA

9. Glucosamine-6-phosphate deaminase, EC 3.5.99.6
   D-Glucosamine 6-phosphate + H2O → D-Fructose 6-phosphate + Ammonium  (cytosol)
   Genes: nagB

10. Mannitol-1-phosphate 5-dehydrogenase, EC 1.1.1.17
   D-Mannitol 1-phosphate + NAD+ ⇌ D-Fructose 6-phosphate + H+ + NADH  (cytosol)
   Genes: WP_080695377.1

11. Mannose-6-phosphate isomerase, EC 5.3.1.8
   D-Mannose 6-phosphate ⇌ D-Fructose 6-phosphate  (cytosol)
   Genes: BCV53_RS12375 or manA

12. N-acetylmannosamine 6-phosphate epimerase, EC 5.1.3.9
   N-Acetyl-D-mannosamine 6-phosphate ⇌ N-Acetyl-D-glucosamine 6-phosphate  (cytosol)

13. Alcohol dehydrogenase (methanol), EC 1.1.1.244
   Methanol + NAD+ ⇌ Formaldehyde + H+ + NADH  (cytosol)
   Genes: BCV53_RS03690

14. Alcohol dehydrogenase (glycerol), EC 1.1.1.72
   D-Glyceraldehyde + H+ + NADH ⇌ Glycerol + NAD+  (cytosol)
   Genes: BCV53_RS05110

15. Glycerol dehydrogenase, EC 1.1.1.6
   Glycerol + NAD+ → Dihydroxyacetone + H+ + NADH  (cytosol)
   Genes: BCV53_RS07750 or BCV53_RS10775

16. Glycerol kinase, EC 2.7.1.30
   ATP + Glycerol → ADP + Glycerol 3-phosphate + H+  (cytosol)
   Genes: glpK

17. Alcohol dehydrogenase (butanol), EC 1.1.1, 1.1.1.-
   NAD+ + Butanol ⇌ Butanal + H+ + NADH  (cytosol)
   Genes: BCV53_RS05110 or BCV53_RS03690

18. Aldehyde dehydrogenase (butanal, NAD)
   Butanal + H2O + NAD+ → Butyrate (n-C4:0) + 2 H+ + NADH  (cytosol)
   Genes: BCV53_RS15005 or BCV53_RS07760

19. Allantoate amidohydrolase, EC 3.5.3.9
   Allantoate + 2 H+ + 2 H2O → CO2 + 2 Ammonium + (-)-Ureidoglycolate  (cytosol)
   Genes: BCV53_RS01865

20. N-acetyl-D-mannosamine kinase, EC 2.7.1.60
   N-Acetyl-D-mannosamine + ATP → N-Acetyl-D-mannosamine 6-phosphate + ADP + H+  (cytosol)
   Genes: hprK

21. L-fucose isomerase, EC 5.3.1.3
   D Arabinose ⇌ D-Ribulose  (cytosol)
   Genes: mutS

22. L-arabinose isomerase, EC 5.3.1.4
   L-Arabinose ⇌ L-Ribulose  (cytosol)
   Genes: araA

23. L-ribulokinase (L-ribulose), EC 2.7.1.16
   ATP + L-Ribulose → ADP + H+ + L-Ribulose 5-phosphate  (cytosol)
   Genes: BCV53_RS11475

24. L-ribulose-phosphate 4-epimerase, EC 5.1.3.4
   L-Ribulose 5-phosphate ⇌ D-Xylulose 5-phosphate  (cytosol)
   Genes: araD

25. L-ascorbate 6-phosphate lactonase, EC 3.1.1.-
   L-ascorbate-6-phosphate + H2O → 3-keto-L-gulonate-6-phosphate + H+  (cytosol)
   Genes: BCV53_RS18260

26. 3-keto-L-gulonate 6-phosphate decarboxylase, EC 4.1.1.85
   3-keto-L-gulonate-6-phosphate + H+ → CO2 + L-Xylulose 5-phosphate  (cytosol)

27. L-xylulose 5-phosphate 3-epimerase, EC 5.1.3.22
   L-Xylulose 5-phosphate → L-Ribulose 5-phosphate  (cytosol)
   Genes: araD

28. 6-phospho-beta-glucosidase
   H2O + 6pgg c → D-Glucose 6-phosphate + D-Glucose  (cytosol)
   Genes: BCV53_RS15135

29. Xylose isomerase, EC 5.3.1.5
   D-Glucose ⇌ D-Fructose  (cytosol)
   Genes: xylA

30. Hexokinase (D-fructose:ATP), EC 2.7.1.4
   ATP + D-Fructose → ADP + D-Fructose 6-phosphate + H+  (cytosol)
   Genes: BCV53_RS01660

31. 3,5-cyclic-nucleotide phosphodiesterase
   H2O + Cyclic diguanosine monophosphate → H+ + 5-Phosphoguanylyl(3->5)guanosine  (cytosol)
   Genes: BCV53_RS03295 or BCV53_RS03055 or BCV53_RS06990 or WP_042383839.1 or BCV53_RS04105 or BCV53_RS13010 or BCV53_RS11715

32. Deoxyribokinase, EC 2.7.1.15
   ATP + Deoxyribose → 2-Deoxy-D-ribose 5-phosphate + ADP + H+  (cytosol)
   Genes: rbsK

33. Deoxyribose-phosphate aldolase, EC 4.1.2.4
   2-Deoxy-D-ribose 5-phosphate → Acetaldehyde + Glyceraldehyde 3-phosphate  (cytosol)
   Genes: deoC

34. Aldehyde dehydrogenase (acetaldehyde, NAD), EC 1.2.1.5
   Acetaldehyde + H2O + NAD+ → Acetate + 2 H+ + NADH  (cytosol)
   Genes: adh or BCV53_RS15005 or BCV53_RS14955 or BCV53_RS07760 or BCV53_RS05420

35. Aldehyde dehydrogenase (acetaldehyde, NADP), EC 1.2.1.5
   Acetaldehyde + H2O + NADP+ → Acetate + 2 H+ + NADPH  (cytosol)
   Genes: adh or BCV53_RS14955

36. Tagatose-bisphosphate aldolase, EC 4.1.2.40
   D-Tagatose 1,6-biphosphate ⇌ Dihydroxyacetone phosphate + Glyceraldehyde 3-phosphate  (cytosol)

37. Alkaline phosphatase, EC 3.1.3.2
   Dihydroxyacetone phosphate + H2O → Dihydroxyacetone + Phosphate  (cytosol)
   Genes: BCV53_RS11215

38. Rhamnulose-1-phosphate aldolase, EC 4.1.2.19
   L-Rhamnulose 1-phosphate ⇌ Dihydroxyacetone phosphate + L-Lactaldehyde  (cytosol)
   Genes: rhaD

39. Lactaldehyde dehydrogenase, EC 1.2.1.22
   H2O + L-Lactaldehyde + NAD+ → 2 H+ + L-Lactate + NADH  (cytosol)
   Genes: adh or BCV53_RS15005 or BCV53_RS07760

40. Lacaldehyde reductase (S-propane-1,2-diol forming), EC 1.1.1.77
   H+ + L-Lactaldehyde + NADH ⇌ (S)-Propane-1,2-diol + NAD+  (cytosol)
   Genes: BCV53_RS11625 or BCV53_RS11145

41. Propanediol dehydratase, EC 4.2.1.28
   (S)-Propane-1,2-diol → H2O + Propanal  (cytosol)
   Genes: BCV53_RS13105 and BCV53_RS13100 and BCV53_RS13095

42. Aldehyde dehydrogenase (propanal, NADP)
   H2O + NADP+ + Propanal → 2 H+ + NADPH + Propionate (n-C3:0)  (cytosol)
   Genes: adh

43. Acetate-CoA ligase (ADP-forming), EC 6.2.1.13
   ATP + CoA + Propionate (n-C3:0) → ADP + Phosphate + Propanoyl-CoA  (cytosol)
   Genes: BCV53_RS11040

44. Propanoyl-CoA: succinate CoA-transferase, EC 2.8.3.1
   Propanoyl-CoA + Succinate → Propionate (n-C3:0) + Succinyl-CoA  (cytosol)
   Genes: scpC

45. Propionate kinase, EC 2.7.2.15
   ADP + Propanoyl phosphate ⇌ ATP + Propionate (n-C3:0)  (cytosol)
   Genes: BCV53_RS18310

46. Methylmalonyl-CoA mutase
   Succinyl-CoA → (S)-Methylmalonyl-CoA  (cytosol)
   Genes: scpA

47. Methylmalonyl-CoA decarboxylase, EC 4.1.1.9
   H+ + (S)-Methylmalonyl-CoA → CO2 + Propanoyl-CoA  (cytosol)

48. Phosphate acetyltransferase, EC 2.3.1.8
   Phosphate + Propanoyl-CoA → CoA + Propanoyl phosphate  (cytosol)
   Genes: pta

49. Methylmalonyl-CoA epimerase, EC 5.1.99.1
   (R)-Methylmalonyl-CoA ⇌ (S)-Methylmalonyl-CoA  (cytosol)
   Genes: mce or BCV53_RS09690

50. Methylmalonyl-CoA mutase, EC 5.4.99.2
   Succinyl-CoA → (R)-Methylmalonyl-CoA  (cytosol)
   Genes: scpA

51. Phosphopentomutase 2 (deoxyribose), EC 5.4.2.7
   2-Deoxy-D-ribose 1-phosphate ⇌ 2-Deoxy-D-ribose 5-phosphate  (cytosol)
   Genes: deoB

52. Beta-fructofuranosidase, EC 3.2.1.26
   H2O + Sucrose 6-phosphate → D-Fructose + D-Glucose 6-phosphate  (cytosol)
   Genes: BCV53_RS15915 or BCV53_RS03430

53. Fructose-1-phosphate kinase, EC 2.7.1.56
   ATP + D-Fructose 1-phosphate → ADP + D-Fructose 1,6-bisphosphate + H+  (cytosol)
   Genes: pfkB

54. A-galactosidase (melibiose), EC 3.2.1.22
   H2O + Melibiose → D-Galactose + D-Glucose  (cytosol)
   Genes: BCV53_RS07015 or BCV53_RS15360

55. Galactokinase, EC 2.7.1.6
   ATP + D-Galactose ⇌ ADP + Alpha-D-Galactose 1-phosphate + H+  (cytosol)
   Genes: BCV53_RS15350

56. UDPglucose--hexose-1-phosphate uridylyltransferase, EC 2.7.7.12
   Alpha-D-Galactose 1-phosphate + UDPglucose ⇌ D-Glucose 1-phosphate + UDPgalactose  (cytosol)

57. UDPglucose 4-epimerase, EC 5.1.3.2
   UDPglucose ⇌ UDPgalactose  (cytosol)
   Genes: galE or galE or pseB

58. Galactitol-1-phosphate dehydrogenase, EC 1.1.1.251, 1.1.1.
   Galactitol 1-phosphate + NAD+ ⇌ H+ + NADH + D-Tagatose 6-phosphate  (cytosol)
   Genes: BCV53_RS06450

59. Phosphofructokinase, EC 2.7.1.56
   ATP + D-Tagatose 6-phosphate → ADP + H+ + D-Tagatose 1,6-biphosphate  (cytosol)
   Genes: pfkA

60. Hydroxypyruvate isomerase, EC 5.3.1.22
   Hydroxypyruvate ⇌ 2-Hydroxy-3-oxopropanoate  (cytosol)
   Genes: BCV53_RS14260

61. Tartronate semialdehyde reductase, EC 1.1.1.60
   2-Hydroxy-3-oxopropanoate + H+ + NADH ⇌ (R)-Glycerate + NAD+  (cytosol)
   Genes: BCV53_RS14255

62. Hydroxypyruvate reductase (NADH), EC 1.1.1.81
   H+ + Hydroxypyruvate + NADH → (R)-Glycerate + NAD+  (cytosol)
   Genes: BCV53_RS00225 or BCV53_RS05470

63. Hydroxypyruvate reductase (NADPH), EC 1.1.1.81
   H+ + Hydroxypyruvate + NADPH → (R)-Glycerate + NADP+  (cytosol)
   Genes: BCV53_RS00225 or BCV53_RS05470

64. Malate decarboxylating oxidoreductase (decarboxylating), EC 1.1.1.83
   D-Malate + NAD+ → CO2 + NADH + Pyruvate  (cytosol)
   Genes: BCV53_RS03410

65. Maltodextrin glucosidase (maltoheptaose), EC 3.2.1.20
   H2O + Maltoheptaose → D-Glucose + Maltohexaose  (cytosol)
   Genes: BCV53_RS07015 or BCV53_RS06355

66. Maltodextrin glucosidase (maltohexaose), EC 3.2.1.20
   H2O + Maltohexaose → D-Glucose + Maltopentaose  (cytosol)
   Genes: BCV53_RS07015 or BCV53_RS06355

67. Maltodextrin glucosidase (maltopentaose), EC 3.2.1.74
   H2O + Maltopentaose → D-Glucose + Maltotetraose  (cytosol)
   Genes: BCV53_RS07015 or BCV53_RS06355

68. Maltodextrin glucosidase (maltotetraose)
   H2O + Maltotetraose → D-Glucose + Maltotriose  (cytosol)
   Genes: BCV53_RS07015 or BCV53_RS06355

69. Maltodextrin glucosidase (maltotriose), EC 3.2.1.20
   H2O + Maltotriose → D-Glucose + Maltose  (cytosol)
   Genes: BCV53_RS07015 or BCV53_RS06355

70. Maltose trehalose isomerase, EC 5.4.99.16
   Trehalose ⇌ Maltose  (cytosol)
   Genes: BCV53_RS04180

71. 2-oxopent-4-enoate hydratase, EC 4.2.1.80
   H2O + 2-Oxopent-4-enoate → 4-Hydroxy-2-oxopentanoate  (cytosol)
   Genes: BCV53_RS14475 or BCV53_RS14460

72. 4-hydroxy-2-oxopentanoate aldolase, EC 4.1.3.39
   4-Hydroxy-2-oxopentanoate → Acetaldehyde + Pyruvate  (cytosol)
   Genes: WP_003249982.1 or dmpG

73. Phenylacetate-CoA ligase, EC 6.2.1.30
   ATP + CoA + Phenylacetic acid → AMP + Phenylacetyl-CoA + Diphosphate  (cytosol)
   Genes: paaK

74. Ring 1,2-phenylacetyl-CoA epoxidase (NADPH)
   H+ + NADPH + O2 + Phenylacetyl-CoA → H2O + NADP+ + Ring 1,2-epoxyphenylacetyl-CoA  (cytosol)

75. Ring 1,2-epoxyphenylacetyl-CoA isomerase (oxepin-CoA forming)
   Ring 1,2-epoxyphenylacetyl-CoA ⇌ 2-oxepin-2(3H)-ylideneacetyl-CoA  (cytosol)
   Genes: BCV53_RS14960

76. Oxepin-CoA hydrolase/ 3-oxo-5,6-dehydrosuberyl-CoA semialdehyde dehydrogenase (NADP+)
   2-oxepin-2(3H)-ylideneacetyl-CoA + 2 H2O + NADP+ → 3-oxo-5,6-dehydrosuberyl-CoA + 2 H+ + NADPH  (cytosol)
   Genes: BCV53_RS11685

77. 3-oxo-5,6-dehydrosuberyl-CoA thiolase, EC 2.3.1.223
   3-oxo-5,6-dehydrosuberyl-CoA + CoA → 2,3-dehydroadipyl-CoA + Acetyl-CoA  (cytosol)
   Genes: BCV53_RS14960 and BCV53_RS14945

78. 2,3-dehydroadipyl-CoA hydratase, EC 4.2.1.17
   2,3-dehydroadipyl-CoA + H2O ⇌ (3S)-3-Hydroxyadipyl-CoA  (cytosol)

79. 3-hydroxyadipyl-CoA dehydrogenase (NAD+), EC 1.1.1.35
   (3S)-3-Hydroxyadipyl-CoA + NAD+ ⇌ H+ + NADH + 3-Oxoadipyl-CoA  (cytosol)

80. Phosphoglycolate phosphatase, EC 3.1.3.18
   2-Phosphoglycolate + H2O → Glycolate + Phosphate  (cytosol)
   Genes: BCV53_RS14510 or ppaX or BCV53_RS02060 or BCV53_RS01085

81. Glycolate oxidase
   Glycolate + Ubiquinone-8 → Glyoxylate + Ubiquinol-8  (cytosol)
   Genes: BCV53_RS14250 and BCV53_RS05505 and BCV53_RS14240

82. Glycolate oxidase
   Glycolate + Menaquinone 8 → Glyoxylate + Menaquinol 8  (cytosol)
   Genes: BCV53_RS14250 and BCV53_RS05505 and BCV53_RS14240

83. Glycolate oxidase
   2-Demethylmenaquinone 8 + Glycolate → 2-Demethylmenaquinol 8 + Glyoxylate  (cytosol)
   Genes: BCV53_RS14250 and BCV53_RS05505 and BCV53_RS14240

84. Phosphomannomutase, EC 5.4.2.8
   D-Mannose 1-phosphate ⇌ D-Mannose 6-phosphate  (cytosol)
   Genes: BCV53_RS12375 or BCV53_RS12390 or BCV53_RS06365

85. Mannose 6-phosphate phosphatase
   H2O + D-Mannose 6-phosphate → D-Mannose + Phosphate  (cytosol)
   Genes: WP_013400075.1

86. Hexokinase (D-mannose:ATP), EC 2.7.1.7
   ATP + D-Mannose → ADP + H+ + D-Mannose 6-phosphate  (cytosol)

87. Phosphopentomutase, EC 5.4.2, 5.4.2.2, 5.4.2.7
   Alpha-D-Ribose 1-phosphate ⇌ Alpha-D-Ribose 5-phosphate  (cytosol)
   Genes: deoB

88. Ribokinase, EC 2.7.1.15
   ATP + D-Ribose → ADP + H+ + Alpha-D-Ribose 5-phosphate  (cytosol)
   Genes: rbsK

89. L-rhamnose isomerase, EC 5.3.1.14
   L-Rhamnose ⇌ L-Rhamnulose  (cytosol)
   Genes: rhaA

90. Rhamnulokinase, EC 2.7.1.5
   ATP + L-Rhamnulose → ADP + H+ + L-Rhamnulose 1-phosphate  (cytosol)
   Genes: rhaB

91. Sucrose hydrolyzing enzyme, EC 3.2.1.48
   H2O + Sucrose → D-Fructose + D-Glucose  (cytosol)
   Genes: BCV53_RS15915 or BCV53_RS06355

92. Taurine dioxygenase, EC 1.14.11.17
   2-Oxoglutarate + O2 + Taurine → Aminoacetaldehyde + CO2 + H+ + Sulfite + Succinate  (cytosol)
   Genes: BCV53_RS10515

93. Trehalose-6-phosphate hydrolase, EC 3.2.1.93
   H2O + Alpha,alpha'-Trehalose 6-phosphate → D-Glucose 6-phosphate + D-Glucose  (cytosol)
   Genes: treC

94. 4-methyl-2-oxopentaoate dehydrogenase (ferredoxin)
   4-Methyl-2-oxopentanoate + CoA + Ferredoxin (oxidized form 4:2) ⇌ CO2 + H+ + Isovaleryl-CoA + Ferredoxin (reduced form 4:2)  (cytosol)

95. 3-methyl-2-oxobutanoate dehydrogenase (ferredoxin)
   3-Methyl-2-oxobutanoate + CoA + Ferredoxin (oxidized form 4:2) ⇌ CO2 + H+ + Isobutyryl-CoA + Ferredoxin (reduced form 4:2)  (cytosol)

96. Xylose isomerase, EC 5.3.1.5
   D-Xylose ⇌ D-Xylulose  (cytosol)
   Genes: xylA

97. Xylulokinase, EC 2.7.1.17
   ATP + D-Xylulose → ADP + H+ + D-Xylulose 5-phosphate  (cytosol)
   Genes: xylB

Genes: BCV53_RS14475, BCV53_RS08150, BCV53_RS15135, BCV53_RS11040, murQ, nagA, BCV53_RS03690, BCV53_RS05110, adh, BCV53_RS15005, BCV53_RS14955, BCV53_RS07760, BCV53_RS05420, BCV53_RS11215, BCV53_RS01865, hprK, mutS, araA, BCV53_RS18260, BCV53_RS03295, BCV53_RS03055, BCV53_RS06990, WP_042383839.1, BCV53_RS04105, BCV53_RS13010, BCV53_RS11715, rbsK, deoC, BCV53_RS15915, BCV53_RS03430, pfkB, nagB, BCV53_RS15350, BCV53_RS07015, BCV53_RS15360, BCV53_RS06450, BCV53_RS07750, BCV53_RS10775, BCV53_RS14250, BCV53_RS05505, BCV53_RS14240, glpK, gntK, BCV53_RS01660, WP_003249982.1, dmpG, BCV53_RS14260, BCV53_RS00225, BCV53_RS05470, BCV53_RS11625, BCV53_RS11145, WP_080695377.1, BCV53_RS03410, BCV53_RS12375, manA, BCV53_RS06355, mce, BCV53_RS09690, scpA, WP_013400075.1, BCV53_RS04180, BCV53_RS14460, BCV53_RS11685, BCV53_RS14960, BCV53_RS14945, paaK, pfkA, BCV53_RS14510, ppaX, BCV53_RS02060, BCV53_RS01085, glmM, BCV53_RS12390, BCV53_RS06365, BCV53_RS18310, scpC, BCV53_RS13105, BCV53_RS13100, BCV53_RS13095, deoB, pta, BCV53_RS11475, araD, rhaA, rhaB, rhaD, BCV53_RS10515, treC, BCV53_RS14255, galE, pseB, xylA, xylB